One subsystem of EMBL GEMs Desulforegula conservatrix Mb1Pa, a genome-scale metabolic model of Desulforegula conservatrix Mb1Pa: 96 reactions and 56 genes.
The model file names no subsystems; reactions are grouped by the subsystem or pathway that their identifiers have in BiGG, VMH, KEGG or MetaCyc, so a group may be only a fragment of its pathway.

1. 2',3'-cyclic-nucleotide phosphodiesterase (UMP) (periplasm), EC 3.1.4.16
   2',3'-Cyclic UMP + H2O -> 3'-UMP + H+  (periplasm)
   Genes: WP_027359356.1

2. 3'-nucleotidase (UMP) (periplasm), EC 3.1.3.6
   3'-UMP + H2O -> Phosphate + Uridine  (periplasm)
   Genes: WP_027359356.1

3. 2',3'-cyclic-nucleotide phosphodiesterase (CMP) (periplasm), EC 3.1.4.16
   2',3'-Cyclic CMP + H2O -> 3'-cmp + H+  (periplasm)
   Genes: WP_027359356.1

4. 3'-nucleotidase (CMP) (periplasm), EC 3.1.3.6
   3'-cmp + H2O -> Cytidine + Phosphate  (periplasm)
   Genes: WP_027359356.1

5. 2',3'-cyclic-nucleotide phosphodiesterase (AMP) (periplasm), EC 3.1.4.16
   2',3'-Cyclic AMP + H2O -> 3'-AMP + H+  (periplasm)
   Genes: WP_027359356.1

6. 3'-nucleotidase (AMP) (periplasm), EC 3.1.3.6
   3'-AMP + H2O -> Adenosine + Phosphate  (periplasm)
   Genes: WP_027359356.1

7. 2',3'-cyclic-nucleotide phosphodiesterase (GMP) (periplasm), EC 3.1.4.16
   2',3'-Cyclic GMP + H2O -> 3'-GMP + H+  (periplasm)
   Genes: WP_027359356.1

8. 3'-nucleotidase (GMP) (periplasm), EC 3.1.3.6
   3'-GMP + H2O -> Guanosine + Phosphate  (periplasm)
   Genes: WP_027359356.1

9. Adenylate kinase, EC 2.7.4.3
   AMP + ATP <-> 2 ADP  (cytosol)
   Genes: WP_027358315.1

10. Adentylate kinase (GTP), EC 2.7.4.4
   AMP + GTP <-> ADP + GDP  (cytosol)
   Genes: WP_027358315.1 or WP_035276525.1

11. Adenylate cyclase, EC 4.6.1.1
   ATP -> CAMP + Diphosphate  (cytosol)
   Genes: WP_027358498.1 or WP_027359905.1 or WP_027360183.1 or WP_027360368.1

12. 3',5'-cyclic-nucleotide phosphodiesterase, EC 3.1.4.53
   CAMP + H2O -> AMP + H+  (cytosol)
   Genes: WP_051283824.1 or WP_084156335.1

13. ADPribose diphosphatase, EC 3.6.1.13
   ADPribose + H2O -> AMP + 2 H+ + Alpha-D-Ribose 5-phosphate  (cytosol)
   Genes: WP_035276455.1

14. ATP amine hydrolysis (spontaneous), EC 3.5.4.18
   ATP + H+ + H2O -> ITP + Ammonium  (cytosol)
   Genes: none (spontaneous)

15. Adentylate kinase (ITP)
   AMP + ITP <-> ADP + IDP  (cytosol)
   Genes: WP_027358315.1

16. Nucleoside-triphosphatase (ITP), EC 3.6.1.5
   H2O + ITP -> H+ + IDP + Phosphate  (cytosol)
   Genes: WP_027359123.1

17. Nucleoside triphosphate pyrophosphorylase (itp), EC 3.6.1.8
   H2O + ITP -> H+ + IMP + Diphosphate  (cytosol)
   Genes: WP_027358727.1

18. Cytosine deaminase, EC 3.5.4.1
   Cytosine + H+ + H2O -> Ammonium + Uracil  (cytosol)
   Genes: WP_027358045.1 or WP_027359066.1 or WP_027359678.1

19. Deoxyuridine phosphorylase, EC 2.4.2.4
   Deoxyuridine + Phosphate <-> 2-Deoxy-D-ribose 1-phosphate + Uracil  (cytosol)
   Genes: WP_027359724.1 or WP_051283977.1

20. Purine-nucleoside phosphorylase (Deoxyadenosine), EC 2.4.2.1
   Deoxyadenosine + Phosphate <-> 2-Deoxy-D-ribose 1-phosphate + Adenine  (cytosol)
   Genes: WP_027359724.1 or WP_051283977.1

21. Purine-nucleoside phosphorylase (Deoxyguanosine), EC 2.4.2.4
   Deoxyguanosine + Phosphate <-> 2-Deoxy-D-ribose 1-phosphate + Guanine  (cytosol)
   Genes: WP_027359724.1 or WP_051283977.1

22. Purine-nucleoside phosphorylase (Deoxyinosine), EC 2.4.2.4
   Deoxyinosine + Phosphate <-> 2-Deoxy-D-ribose 1-phosphate + Hypoxanthine  (cytosol)
   Genes: WP_027359724.1 or WP_051283977.1

23. Hypoxanthine dehydrogenase, EC 1.17.1.4
   H2O + Hypoxanthine + Nicotinamide adenine dinucleotide -> H+ + Nicotinamide adenine dinucleotide - reduced + Xanthine  (cytosol)
   Genes: WP_027360219.1

24. Purine-nucleoside phosphorylase (Xanthosine), EC 2.4.2.1
   Phosphate + Xanthosine <-> Alpha-D-Ribose 1-phosphate + Xanthine  (cytosol)
   Genes: WP_027359724.1 or WP_051283977.1

25. Purine-nucleoside phosphorylase (Adenosine), EC 2.4.2.1
   Adenosine + Phosphate <-> Adenine + Alpha-D-Ribose 1-phosphate  (cytosol)
   Genes: WP_027359724.1 or WP_051283977.1

26. Adenine deaminase, EC 3.5.4.2
   Adenine + H+ + H2O -> Hypoxanthine + Ammonium  (cytosol)
   Genes: WP_027360430.1

27. Hypoxanthine phosphoribosyltransferase (Hypoxanthine), EC 2.4.2.8
   Hypoxanthine + 5-Phospho-alpha-D-ribose 1-diphosphate -> IMP + Diphosphate  (cytosol)
   Genes: WP_027358479.1

28. Purine-nucleoside phosphorylase (Inosine), EC 2.4.2.15
   Inosine + Phosphate <-> Hypoxanthine + Alpha-D-Ribose 1-phosphate  (cytosol)
   Genes: WP_027359724.1 or WP_051283977.1

29. Purine-nucleoside phosphorylase (Guanosine), EC 2.4.2.15
   Guanosine + Phosphate <-> Guanine + Alpha-D-Ribose 1-phosphate  (cytosol)
   Genes: WP_027359724.1 or WP_051283977.1

30. Guanine phosphoribosyltransferase, EC 2.4.2.8
   Guanine + 5-Phospho-alpha-D-ribose 1-diphosphate -> GMP + Diphosphate  (cytosol)
   Genes: WP_027358479.1

31. Guanylate kinase (GMP:ATP), EC 2.7.4.8
   ATP + GMP <-> ADP + GDP  (cytosol)
   Genes: WP_035276525.1

32. 5'-nucleotidase (GMP), EC 3.1.3.5
   GMP + H2O -> Guanosine + Phosphate  (cytosol)
   Genes: WP_051283930.1

33. Pyrimidine-nucleoside phosphorylase (uracil), EC 2.4.2.3
   Phosphate + Uridine <-> Alpha-D-Ribose 1-phosphate + Uracil  (cytosol)

34. Uracil phosphoribosyltransferase, EC 2.4.2.9
   5-Phospho-alpha-D-ribose 1-diphosphate + Uracil -> Diphosphate + UMP  (cytosol)
   Genes: WP_027359091.1

35. 5'-nucleotidase (UMP), EC 3.1.3.5
   H2O + UMP -> Phosphate + Uridine  (cytosol)
   Genes: WP_051283930.1

36. UMP kinase, EC 2.7.4.4
   ATP + UMP <-> ADP + UDP  (cytosol)
   Genes: WP_035276451.1

37. Xanthine dehydrogenase, EC 1.17.1.4
   H2O + Nicotinamide adenine dinucleotide + Xanthine -> H+ + Nicotinamide adenine dinucleotide - reduced + Urate  (cytosol)
   Genes: WP_027360219.1

38. Xanthine phosphoribosyltransferase, EC 2.4.2.8
   5-Phospho-alpha-D-ribose 1-diphosphate + Xanthine -> Diphosphate + Xanthosine 5'-phosphate  (cytosol)
   Genes: WP_027358369.1

39. 5'-nucleotidase (XMP), EC 3.1.3.5
   H2O + Xanthosine 5'-phosphate -> Phosphate + Xanthosine  (cytosol)
   Genes: WP_051283930.1

40. Cytidylate kinase (CMP), EC 2.7.4.25
   ATP + CMP <-> ADP + CDP  (cytosol)
   Genes: WP_027359784.1

41. Nucleoside-diphosphate kinase (ATP:CDP), EC 2.7.4.6
   ATP + CDP <-> ADP + CTP  (cytosol)
   Genes: WP_027358315.1 or WP_027358588.1

42. Nucleoside-triphosphatase (CTP), EC 3.6.1.5
   CTP + H2O -> CDP + H+ + Phosphate  (cytosol)
   Genes: WP_027359123.1

43. Pyruvate kinase(4), EC 2.7.1.40
   CDP + H+ + Phosphoenolpyruvate -> CTP + Pyruvate  (cytosol)
   Genes: WP_051283997.1

44. Nucleoside triphosphate pyrophosphorylase (ctp), EC 3.6.1.8
   CTP + H2O -> CMP + H+ + Diphosphate  (cytosol)
   Genes: WP_027358727.1

45. Ribonucleoside triphosphate reductase  CTP, EC 1.17.4.2
   CTP + Reduced thioredoxin -> DCTP + H2O + Oxidized thioredoxin  (cytosol)
   Genes: WP_027360376.1

46. Nucleoside-diphosphate kinase (ATP:dCDP), EC 2.7.4.6
   ATP + DCDP <-> ADP + DCTP  (cytosol)
   Genes: WP_027358315.1 or WP_027358588.1

47. Nucleoside triphosphate pyrophosphorylase (dctp), EC 3.6.1.65
   DCTP + H2O -> DCMP + H+ + Diphosphate  (cytosol)
   Genes: WP_027358727.1 or WP_084156076.1

48. Cytidylate kinase (dCMP), EC 2.7.4.25
   ATP + DCMP <-> ADP + DCDP  (cytosol)
   Genes: WP_027359784.1

49. 5'-nucleotidase (dCMP), EC 3.1.3.89
   DCMP + H2O -> Deoxycytidine + Phosphate  (cytosol)
   Genes: WP_051283930.1

50. Ribonucleoside-diphosphate reductase (CDP), EC 1.17.4.1
   CDP + Reduced thioredoxin -> DCDP + H2O + Oxidized thioredoxin  (cytosol)
   Genes: WP_027357724.1 or WP_027359932.1

51. Diguanylate cyclase
   2 GTP -> 2 Diphosphate + Cyclic diguanosine monophosphate  (cytosol)
   Genes: WP_027358028.1 or WP_035276728.1 or WP_051283725.1 or WP_051283802.1 or WP_051283824.1 or WP_051283915.1 or WP_051283944.1 or WP_051283969.1 or WP_051284099.1 or WP_051284103.1 or WP_051284166.1 or WP_051284257.1 or WP_051284261.1 or WP_051284579.1 or WP_084156196.1 or WP_084156335.1 or WP_084156343.1

52. GTP amine hydrolysis (spontaneous)
   GTP + H+ + H2O -> Ammonium + XTP  (cytosol)
   Genes: none (spontaneous)

53. Nucleoside triphosphate pyrophosphorylase (xtp), EC 3.6.1.66
   H2O + XTP -> H+ + Diphosphate + Xanthosine 5'-phosphate  (cytosol)
   Genes: WP_035277201.1

54. Guanylate cyclase, EC 4.6.1.2
   GTP -> 3',5'-Cyclic GMP + Diphosphate  (cytosol)
   Genes: WP_027360368.1

55. 3',5'-cyclic-nucleotide phosphodiesterase, EC 3.1.4.35
   3',5'-Cyclic GMP + H2O -> GMP + H+  (cytosol)
   Genes: WP_084156335.1

56. Insosine kinase, EC 2.7.1.73
   ATP + Inosine -> ADP + H+ + IMP  (cytosol)

57. Linear diguanylate phosphodiesterase
   H2O + 5-Phosphoguanylyl(3->5)guanosine -> 2 GMP + H+  (cytosol)

58. Nucleoside-diphosphate kinase (ATP:GDP), EC 2.7.4.6
   ATP + GDP <-> ADP + GTP  (cytosol)
   Genes: WP_027358315.1 or WP_027358588.1

59. Nucleoside-diphosphate kinase (ATP:UDP), EC 2.7.4.6
   ATP + UDP <-> ADP + UTP  (cytosol)
   Genes: WP_027358315.1 or WP_027358588.1

60. Nucleoside triphosphate pyrophosphorylase (utp), EC 3.6.1.8
   H2O + UTP -> H+ + Diphosphate + UMP  (cytosol)
   Genes: WP_027358727.1

61. Ribonucleoside triphosphate reductase  UTP, EC 1.17.4.2
   Reduced thioredoxin + UTP -> DUTP + H2O + Oxidized thioredoxin  (cytosol)
   Genes: WP_027360376.1

62. DUTP diphosphatase, EC 3.6.1.23
   DUTP + H2O -> DUMP + H+ + Diphosphate  (cytosol)
   Genes: WP_027358031.1 or WP_084156076.1

63. 5'-nucleotidase (dUMP), EC 3.1.3.89
   DUMP + H2O -> Deoxyuridine + Phosphate  (cytosol)
   Genes: WP_051283930.1

64. Deoxyuridine kinase (ATP:Deoxyuridine), EC 2.7.1.21
   ATP + Deoxyuridine -> ADP + DUMP + H+  (cytosol)

65. Thymidylate synthase, EC 2.1.1.45
   DUMP + 5,10-Methylenetetrahydrofolate -> 7,8-Dihydrofolate + DTMP  (cytosol)
   Genes: WP_027358495.1 or WP_051284352.1

66. DTMP kinase, EC 2.7.4.9
   ATP + DTMP <-> ADP + DTDP  (cytosol)
   Genes: WP_027358830.1 or WP_027360278.1

67. Nucleoside-diphosphate kinase (ATP:dTDP), EC 2.7.4.6
   ATP + DTDP <-> ADP + DTTP  (cytosol)
   Genes: WP_027358315.1 or WP_027358588.1

68. Nucleoside triphosphate pyrophosphorylase (dttp), EC 3.6.1.19
   DTTP + H2O -> DTMP + H+ + Diphosphate  (cytosol)
   Genes: WP_027358727.1 or WP_084156076.1

69. 5'-nucleotidase (dTMP), EC 3.1.3.89
   DTMP + H2O -> Phosphate + Thymidine  (cytosol)
   Genes: WP_051283930.1

70. Thymidine kinase (ATP:thymidine), EC 2.7.1.21
   ATP + Thymidine -> ADP + DTMP + H+  (cytosol)

71. Uridylate kinase (dUMP), EC 2.7.4.9
   ATP + DUMP <-> ADP + DUDP  (cytosol)
   Genes: WP_035276451.1

72. Nucleoside-diphosphate kinase (ATP:dUDP), EC 2.7.4.6
   ATP + DUDP <-> ADP + DUTP  (cytosol)
   Genes: WP_027358315.1 or WP_027358588.1

73. Nicotinate-nucleotide adenylyltransferase, EC 2.7.7.18
   ATP + H+ + Nicotinate D-ribonucleotide <-> Deamino-NAD+ + Diphosphate  (cytosol)
   Genes: WP_035276811.1

74. 5'-nucleotidase (CMP), EC 3.1.3.91
   CMP + H2O -> Cytidine + Phosphate  (cytosol)
   Genes: WP_051283930.1 or WP_084156280.1

75. ATP:cytidine 5'-phosphotransferase, EC 2.7.1.48
   ATP + Cytidine -> ADP + CMP + H+  (cytosol)

76. 5'-nucleotidase (AMP), EC 3.1.3.5
   AMP + H2O -> Adenosine + Phosphate  (cytosol)
   Genes: WP_051283930.1 or WP_084156280.1

77. Adenosine kinase, EC 2.7.1.74
   Adenosine + ATP -> ADP + AMP + H+  (cytosol)
   Genes: WP_027358315.1

78. Nucleoside-triphosphatase (GTP), EC 3.6.5.6
   GTP + H2O -> GDP + H+ + Phosphate  (cytosol)
   Genes: WP_027359123.1

79. Nucleoside triphosphate pyrophosphorylase (gtp), EC 3.6.1.8
   GTP + H2O -> GMP + H+ + Diphosphate  (cytosol)
   Genes: WP_027358727.1

80. Nucleoside triphosphate pyrophosphorylase (atp), EC 3.6.1.8
   ATP + H2O -> AMP + H+ + Diphosphate  (cytosol)
   Genes: WP_027358727.1

81. Pyruvate kinase(2), EC 2.7.1.40
   H+ + Phosphoenolpyruvate + UDP -> Pyruvate + UTP  (cytosol)
   Genes: WP_051283997.1

82. Pyruvate kinase(3), EC 2.7.1.40
   GDP + H+ + Phosphoenolpyruvate -> GTP + Pyruvate  (cytosol)
   Genes: WP_051283997.1

83. Ribonucleoside-diphosphate reductase (ADP), EC 1.17.4.1
   ADP + Reduced thioredoxin -> DADP + H2O + Oxidized thioredoxin  (cytosol)
   Genes: WP_027357724.1 or WP_027359932.1

84. Deoxyadenylate kinase, EC 2.7.4.3
   ATP + DAMP <-> ADP + DADP  (cytosol)
   Genes: WP_027358315.1 or WP_027359638.1

85. Nucleoside-diphosphate kinase (ATP:dADP), EC 2.7.4.6
   ATP + DADP <-> ADP + DATP  (cytosol)
   Genes: WP_027358315.1 or WP_027358588.1

86. Nucleoside triphosphate pyrophosphorylase (datp), EC 3.6.1.19
   DATP + H2O -> DAMP + H+ + Diphosphate  (cytosol)
   Genes: WP_027358727.1 or WP_084156076.1

87. 5'-nucleotidase (dAMP), EC 3.1.3.89
   DAMP + H2O -> Deoxyadenosine + Phosphate  (cytosol)
   Genes: WP_051283930.1

88. Deoxyadenosine deaminase, EC 3.5.4.4
   Deoxyadenosine + H+ + H2O -> Deoxyinosine + Ammonium  (cytosol)

89. Ribonucleoside-diphosphate reductase (GDP), EC 1.17.4.1
   GDP + Reduced thioredoxin -> DGDP + H2O + Oxidized thioredoxin  (cytosol)
   Genes: WP_027357724.1 or WP_027359932.1

90. Deoxyguanylate kinase (dGMP:ATP), EC 2.7.4.8
   ATP + DGMP <-> ADP + DGDP  (cytosol)
   Genes: WP_035276525.1

91. Nucleoside-diphosphate kinase (ATP:dGDP), EC 2.7.4.6
   ATP + DGDP <-> ADP + DGTP  (cytosol)
   Genes: WP_027358315.1 or WP_027358588.1

92. Nucleoside triphosphate pyrophosphorylase (dgtp), EC 3.6.1.19
   DGTP + H2O -> DGMP + H+ + Diphosphate  (cytosol)
   Genes: WP_027358727.1

93. Nucleoside triphosphate tripolyhydrolase, EC 3.1.5.1
   DGTP + H2O -> Deoxyguanosine + Inorganic triphosphate  (cytosol)
   Genes: WP_084156101.1

94. Ribonucleoside-diphosphate reductase (UDP), EC 1.17.4.1
   Reduced thioredoxin + UDP -> DUDP + H2O + Oxidized thioredoxin  (cytosol)
   Genes: WP_027357724.1 or WP_027359932.1

95. Ribonucleoside triphosphate reductase  ATP, EC 1.17.4.2
   ATP + Reduced thioredoxin -> DATP + H2O + Oxidized thioredoxin  (cytosol)
   Genes: WP_027360376.1

96. Ribonucleoside triphosphate reductase  GTP, EC 1.17.4.2
   GTP + Reduced thioredoxin -> DGTP + H2O + Oxidized thioredoxin  (cytosol)
   Genes: WP_027360376.1

Subsystem: Nucleotide Salvage Pathway